Heme A biosynthesis in Roseobacter cerasinus

Class: Porphyrin-containing compound metabolism. Proteins placed by automatic annotation (unreviewed entries).

Sub-pathway: heme A from heme O
Step 1 of 1: heme a synthase (EC 1.17.99.9). Genes: ctaA (So717_20120, A0A640VQG8)
  Fe(II)-heme o + 2 A + H2O = Fe(II)-heme a + 2 AH2 [RHEA:63388]
